Ubiquinone and other terpenoid-quinone biosynthesis in Selenomonas sputigena ATCC 35185
Subsystem of AGORA2 Selenomonas sputigena ATCC 35185, a genome-scale metabolic model of Selenomonas sputigena ATCC 35185, version 2.01. It holds 13 reactions.

1. Chorismate pyruvate lyase (CHRPL), EC 4.1.3.40
   chorismate -> 4-hydroxybenzoate + Pyruvate  (cytosol)

2. Hydroxybenzoate octaprenyltransferase (HBZOPT), EC 2.5.1.39
   4-hydroxybenzoate + all-trans-Octaprenyl diphosphate -> 3-Octaprenyl-4-hydroxybenzoate + Diphosphate  (cytosol)

3. Octaprenyl-hydroxybenzoate decarboxylase (OPHBDC), EC 4.1.1.-
   3-Octaprenyl-4-hydroxybenzoate + H+ -> 2-Octaprenylphenol + CO2  (cytosol)

4. 2-Octaprenylphenol hydroxylase (anaerobic) (OPHHX3)
   2-Octaprenylphenol + 2 ATP + 3 H2O + NAD+ -> 2-Octaprenyl-6-hydroxyphenol + 2 ADP + 3 H+ + NADH + 2 phosphate  (cytosol)

5. 2-octaprenyl-6-hydroxyphenol methylase (OHPHM), EC 2.1.1.222, 2.1.1.64
   2-Octaprenyl-6-hydroxyphenol + S-Adenosyl-L-methionine -> 2-Octaprenyl-6-methoxyphenol + S-Adenosyl-L-homocysteine + H+  (cytosol)

6. 2-octaprenyl-6-methoxyphenol hydroxylase (anaerobic) (OMPHHX3), EC 1.14.13.-
   2-Octaprenyl-6-methoxyphenol + 2 ATP + 3 H2O + NAD+ -> 2-Octaprenyl-6-methoxy-1,4-benzoquinol + 2 ADP + 3 H+ + NADH + 2 phosphate  (cytosol)

7. 2-Octaprenyl-6-methoxy-benzoquinol methylase (OMBZLM), EC 2.1.1.201
   2-Octaprenyl-6-methoxy-1,4-benzoquinol + S-Adenosyl-L-methionine -> 2-Octaprenyl-3-methyl-6-methoxy- 1,4-benzoquinol + S-Adenosyl-L-homocysteine + H+  (cytosol)

8. 2-Octaprenyl-3-methyl-6-methoxy-1,4-benzoquinol hydroxylase (anaerobic) (OMMBLHX3), EC 1.14.13.-
   2-Octaprenyl-3-methyl-6-methoxy- 1,4-benzoquinol + 2 ATP + 3 H2O + NAD+ -> 2-Octaprenyl-3-methyl-5-hydroxy-6-methoxy-1,4-benzoquinol + 2 ADP + 3 H+ + NADH + 2 phosphate  (cytosol)

9. 3-Dimethylubiquinonol 3-methyltransferase (DMQMT), EC 2.1.1.64
   2-Octaprenyl-3-methyl-5-hydroxy-6-methoxy-1,4-benzoquinol + S-Adenosyl-L-methionine -> S-Adenosyl-L-homocysteine + H+ + Ubiquinol-8  (cytosol)

10. S-adenosylmethione:2-demthylmenaquinone methyltransferase (menaquinone 7), reversed (AMMQT7rev), EC 2.1.1.163
   S-Adenosyl-L-homocysteine + H+ + Menaquinone 7 -> 2-Demethylmenaquinone 7 + S-Adenosyl-L-methionine  (cytosol)

11. 1,4-dihydroxy-2-naphthoate polyprenyltransferase (DHNAOT7), EC 2.5.1.74
   2-Demethylmenaquinone 7 + CO2 + NADH + Diphosphate -> 1,4-Dihydroxy-2-naphthoate + all-trans-Heptaprenyl diphosphate + NAD+  (cytosol)

12. 1,4-dihydroxy-2-naphthoate octaprenyltransferase (DHNAOT4), EC 2.5.1.74
   1,4-Dihydroxy-2-naphthoate + H+ + all-trans-Octaprenyl diphosphate -> 2-Demethylmenaquinol 8 + CO2 + Diphosphate  (cytosol)

13. S-adenosylmethione:2-demthylmenaquinole methyltransferase (menaquinone 8) (AMMQLT8), EC 2.1.1.163
   2-Demethylmenaquinol 8 + S-Adenosyl-L-methionine -> S-Adenosyl-L-homocysteine + H+ + Menaquinol 8  (cytosol)